Organism: Selaginella moellendorffii
Source: MapMan bin assignment (PLAZA 5.0)

Genes assigned to this bin (1):
- SMO134G0228

MapMan bin: Coenzyme metabolism > coenzyme A biosynthesis > phosphopantothenoylcysteine decarboxylase
Identifier: 7.4.4
Parent bin: Coenzyme metabolism > coenzyme A biosynthesis
